N-acetylmuramate degradation in Tautonia plasticadhaerens

Class: Amino-sugar metabolism. Proteins placed by automatic annotation (unreviewed entries).

Member: N-acetylmuramic acid 6-phosphate etherase (EC 4.2.1.126). Genes: murQ (ElP_14680, A0A518GYC3)
  N-acetyl-D-muramate 6-phosphate + H2O = N-acetyl-D-glucosamine 6-phosphate + (R)-lactate [RHEA:26410]
